Selenocysteinyl-tRNA(Sec) biosynthesis in Corynebacterium ureicelerivorans

Class: Aminoacyl-tRNA biosynthesis. Proteins placed by automatic annotation (unreviewed entries).

Sub-pathway: L-seryl-tRNA(Sec) from L-serine and tRNA(Sec)
Step 1 of 1: serine--tRNA ligase (EC 6.1.1.11). Genes: serS (CUREI_10560, A0A077HMU4)
  tRNA(Sec) + L-serine + ATP = L-seryl-tRNA(Sec) + AMP + diphosphate + H(+) [RHEA:42580]
  tRNA(Ser) + L-serine + ATP = L-seryl-tRNA(Ser) + AMP + diphosphate + H(+) [RHEA:12292]
